# Terpenoid backbone biosynthesis - Mogibacterium diversum
KEGG pathway mdv00900
Organism: Mogibacterium diversum (Prokaryotes > Bacteria > Clostridia > Mogibacterium)
Genes are placed on KEGG's reference pathway by orthology. The organism may not use every step.
Class: Metabolism > Metabolism of terpenoids and polyketides

[C5 isoprenoid biosynthesis, non-mevalonate pathway (module M00096, partly present)]
(1) D-Glyceraldehyde 3-phosphate + Pyruvate <=> 1-Deoxy-D-xylulose 5-phosphate. Pyruvate + D-Glyceraldehyde 3-phosphate <=> 1-Deoxy-D-xylulose 5-phosphate + CO2 (R05636, EC 2.2.1.7). Catalysed by 1-deoxy-D-xylulose-5-phosphate synthase: dxs (C5Q96_02625).
(2) 1-Deoxy-D-xylulose 5-phosphate => 2-C-Methyl-D-erythritol 4-phosphate. 2-C-Methyl-D-erythritol 4-phosphate + NADP+ <=> 1-Deoxy-D-xylulose 5-phosphate + NADPH + H+ (R05688, EC 1.1.1.267). Catalysed by 1-deoxy-D-xylulose-5-phosphate reductoisomerase: C5Q96_03315.
(3) 2-C-Methyl-D-erythritol 4-phosphate => 4-(Cytidine 5'-diphospho)-2-C-methyl-D-erythritol. 2-C-Methyl-D-erythritol 4-phosphate + CTP <=> 4-(Cytidine 5'-diphospho)-2-C-methyl-D-erythritol + Diphosphate (R05633, EC 2.7.7.60). Catalysed by 2-C-methyl-D-erythritol 4-phosphate cytidylyltransferase / 2-C-methyl-D-erythritol 2,4-cyclodiphosphate synthase: C5Q96_00295.
(4) 4-(Cytidine 5'-diphospho)-2-C-methyl-D-erythritol => 2-Phospho-4-(cytidine 5'-diphospho)-2-C-methyl-D-erythritol. 4-(Cytidine 5'-diphospho)-2-C-methyl-D-erythritol + ATP <=> 2-Phospho-4-(cytidine 5'-diphospho)-2-C-methyl-D-erythritol + ADP (R05634, EC 2.7.1.148). Catalysed by 4-diphosphocytidyl-2-C-methyl-D-erythritol kinase: C5Q96_07180.
(5) 2-Phospho-4-(cytidine 5'-diphospho)-2-C-methyl-D-erythritol => 2-C-Methyl-D-erythritol 2,4-cyclodiphosphate. 2-Phospho-4-(cytidine 5'-diphospho)-2-C-methyl-D-erythritol <=> 2-C-Methyl-D-erythritol 2,4-cyclodiphosphate + CMP (R05637, EC 4.6.1.12). Catalysed by 2-C-methyl-D-erythritol 4-phosphate cytidylyltransferase / 2-C-methyl-D-erythritol 2,4-cyclodiphosphate synthase: C5Q96_00295.
(6) 2-C-Methyl-D-erythritol 2,4-cyclodiphosphate => 1-Hydroxy-2-methyl-2-butenyl 4-diphosphate. 2-C-Methyl-D-erythritol 2,4-cyclodiphosphate + 2 Reduced ferredoxin <=> 1-Hydroxy-2-methyl-2-butenyl 4-diphosphate + H2O + 2 Oxidized ferredoxin (R08689, EC 1.17.7.1). Catalysed by (E)-4-hydroxy-3-methylbut-2-enyl-diphosphate synthase: C5Q96_03305. Alternatively: 1-Hydroxy-2-methyl-2-butenyl 4-diphosphate + H2O + Oxidized flavodoxin <=> 2-C-Methyl-D-erythritol 2,4-cyclodiphosphate + Reduced flavodoxin (R10859, EC 1.17.7.3). Catalysed by (E)-4-hydroxy-3-methylbut-2-enyl-diphosphate synthase: C5Q96_03305.
(7) 1-Hydroxy-2-methyl-2-butenyl 4-diphosphate => Isopentenyl diphosphate. Reaction R05884. No gene is listed for this step.
(8) Isopentenyl diphosphate <=> Dimethylallyl diphosphate. Reaction R01123. No gene is listed for this step.

[C10-C20 isoprenoid biosynthesis, bacteria (module M00364, partly present)]
(1) Dimethylallyl diphosphate + Isopentenyl diphosphate => Geranyl diphosphate. Dimethylallyl diphosphate + Isopentenyl diphosphate <=> Diphosphate + Geranyl diphosphate (R01658, EC 2.5.1.1). Catalysed by geranylgeranyl diphosphate synthase, type II: C5Q96_02630.
(2) Geranyl diphosphate + Isopentenyl diphosphate => trans,trans-Farnesyl diphosphate. Geranyl diphosphate + Isopentenyl diphosphate <=> Diphosphate + trans,trans-Farnesyl diphosphate (R02003, EC 2.5.1.10). Catalysed by geranylgeranyl diphosphate synthase, type II: C5Q96_02630.
(3) trans,trans-Farnesyl diphosphate + Isopentenyl diphosphate => Geranylgeranyl diphosphate. trans,trans-Farnesyl diphosphate + Isopentenyl diphosphate <=> Diphosphate + Geranylgeranyl diphosphate (R02061, EC 2.5.1.29). Catalysed by geranylgeranyl diphosphate synthase, type II: C5Q96_02630.

[Further reactions]
- trans,trans-Farnesyl diphosphate => di-trans,poly-cis-Undecaprenyl diphosphate. trans,trans-Farnesyl diphosphate + 8 Isopentenyl diphosphate <=> di-trans,poly-cis-Undecaprenyl diphosphate + 8 Diphosphate (R06447, EC 2.5.1.31). Catalysed by undecaprenyl diphosphate synthase: C5Q96_03325.
